Pathway: D-Amino acid metabolism - Streptomyces akebiae
KEGG pathway sakb00470
Organism: Streptomyces akebiae (Prokaryotes > Bacteria > Actinomycetota > Streptomyces)
Derived from the reference map by orthology, which does not show that the pathway is active here.
Class: Metabolism > Metabolism of other amino acids

Reactions
cis-4-Hydroxy-D-proline => 1-Pyrroline-4-hydroxy-2-carboxylate. cis-4-Hydroxy-D-proline + Acceptor <=> 1-Pyrroline-4-hydroxy-2-carboxylate + Reduced acceptor (R11428, EC 1.5.99.-). Catalysed by D-hydroxyproline dehydrogenase subunit beta: K1J60_05080; D-hydroxyproline dehydrogenase subunit alpha: K1J60_05090.
1-Pyrroline-4-hydroxy-2-carboxylate => 2,5-Dioxopentanoate. 1-Pyrroline-4-hydroxy-2-carboxylate + H2O <=> 2,5-Dioxopentanoate + Ammonia (R02280, EC 3.5.4.22). Catalysed by 1-pyrroline-4-hydroxy-2-carboxylate deaminase: K1J60_05095.
cis-4-Hydroxy-D-proline => 1-Pyrroline-4-hydroxy-2-carboxylate. cis-4-Hydroxy-D-proline + Oxygen <=> 1-Pyrroline-4-hydroxy-2-carboxylate + Hydrogen peroxide (R04221, EC 1.4.3.3). Catalysed by D-amino-acid oxidase: K1J60_05430.
D-Arginine => D-Ornithine. D-Arginine + H2O <=> D-Ornithine + Urea (R02458, EC 3.5.3.10). Catalysed by guanidinobutyrase / D-arginase: speB (K1J60_28080).
D-Ornithine => 5-Amino-2-oxopentanoic acid. D-Ornithine + H2O + Oxygen <=> 5-Amino-2-oxopentanoic acid + Ammonia + Hydrogen peroxide (R02457, EC 1.4.3.3). Catalysed by D-amino-acid oxidase: K1J60_05430.
D-Arginine => 5-Guanidino-2-oxopentanoate. D-Arginine + H2O + Oxygen <=> 5-Guanidino-2-oxopentanoate + Ammonia + Hydrogen peroxide (R02923, EC 1.4.3.3). Catalysed by D-amino-acid oxidase: K1J60_05430.
L-Alanine <=> D-Alanine (R00401, EC 5.1.1.1). Catalysed by alanine racemase: alr (K1J60_17045).
D-Alanine => D-Alanyl-D-alanine. ATP + 2 D-Alanine <=> ADP + Orthophosphate + D-Alanyl-D-alanine (R01150, EC 6.3.2.4). Catalysed by D-alanine-D-alanine ligase: K1J60_12910.
D-Glutamine => D-Glutamate. D-Glutamine + H2O <=> D-Glutamate + Ammonia (R01579, EC 3.5.1.2). Catalysed by glutaminase: K1J60_41630; phosphoribosylformylglycinamidine synthase subunit PurQ / glutaminase: purQ (K1J60_22940).
D-Glutamate => UDP-N-acetylmuramoyl-L-alanyl-D-glutamate. ATP + UDP-N-acetylmuramoyl-L-alanine + D-Glutamate <=> ADP + Orthophosphate + UDP-N-acetylmuramoyl-L-alanyl-D-glutamate (R02783, EC 6.3.2.9). Catalysed by UDP-N-acetylmuramoylalanine--D-glutamate ligase: murD (K1J60_33250).
N-Acetyl-D-glutamate <=> N-Acetyl-L-glutamate (R13097, EC 5.1.1.25). Catalysed by L-Ala-D/L-Glu epimerase / N-acetyl-D-glutamate racemase: K1J60_40535.
L-Glutamate <=> D-Glutamate (R00260, EC 5.1.1.3). Catalysed by glutamate racemase: K1J60_41190.
L-Proline <=> D-Proline (R01255, EC 5.1.1.4). Catalysed by proline racemase: K1J60_05100.
D-Proline => 1-Pyrroline-2-carboxylate. D-Proline + Oxygen <=> 1-Pyrroline-2-carboxylate + Hydrogen peroxide (R02894, EC 1.4.3.3). Catalysed by D-amino-acid oxidase: K1J60_05430.
LL-2,6-Diaminoheptanedioate <=> meso-2,6-Diaminoheptanedioate (R02735, EC 5.1.1.7). Catalysed by diaminopimelate epimerase: dapF (K1J60_11855).
meso-2,6-Diaminoheptanedioate => L-Lysine. meso-2,6-Diaminoheptanedioate <=> L-Lysine + CO2 (R00451, EC 4.1.1.20). Catalysed by diaminopimelate decarboxylase: K1J60_09570, lysA (K1J60_14155), K1J60_26505, K1J60_41985.
